A KEGG organism pathway
Organism: Methylovorus glucosotrophus (Prokaryotes > Bacteria > Betaproteobacteria > Methylovorus)
The steps and any description are KEGG's general ones. This genome's genes are matched to them by orthology.

## Reaction sequence 1
Step 1: D-Fructose 6-phosphate <=> D-Mannose 6-phosphate. D-Mannose 6-phosphate <=> D-Fructose 6-phosphate (R00772, EC 5.3.1.8). Catalysed by mannose-1-phosphate guanylyltransferase / mannose-6-phosphate isomerase: Msip34_1821.
Step 2: D-Mannose 6-phosphate <=> D-Mannose 1-phosphate (R01818, EC 5.4.2.8). Catalysed by phosphomannomutase / phosphoglucomutase: Msip34_0827.
Step 3: D-Mannose 1-phosphate => GDP-mannose. GTP + D-Mannose 1-phosphate <=> Diphosphate + GDP-mannose (R00885, EC 2.7.7.13). Catalysed by mannose-1-phosphate guanylyltransferase / mannose-6-phosphate isomerase: Msip34_1821.

## Further reactions
* D-Fructose => D-Fructose 6-phosphate. ATP + D-Fructose <=> ADP + D-Fructose 6-phosphate (R00760, EC 2.7.1.4). Catalysed by fructokinase: Msip34_2762.
* D-Fructose 1,6-bisphosphate <=> D-Glyceraldehyde 3-phosphate. D-Fructose 1,6-bisphosphate <=> Glycerone phosphate + D-Glyceraldehyde 3-phosphate (R01068, EC 4.1.2.13). Catalysed by fructose-bisphosphate aldolase, class II: Msip34_0487.
* D-Glyceraldehyde 3-phosphate <=> Glycerone phosphate (R01015, EC 5.3.1.1). Catalysed by triosephosphate isomerase (TIM): Msip34_0669.
* D-Fructose 1-phosphate <=> Glycerone phosphate + D-Glyceraldehyde (R02568, EC 4.1.2.13). Catalysed by fructose-bisphosphate aldolase, class II: Msip34_0487.
* D-Mannose => D-Mannose 6-phosphate. Protein N(pi)-phospho-L-histidine + D-Mannose <=> Protein histidine + D-Mannose 6-phosphate (R02630, EC 2.7.1.191). Catalysed by mannose PTS system EIIA component: Msip34_0198.
* L-Fuculose 1-phosphate => (S)-Lactaldehyde + Glycerone phosphate. L-Fuculose 1-phosphate <=> Glycerone phosphate + (S)-Lactaldehyde (R02262, EC 4.1.2.17). Catalysed by L-fuculose-phosphate aldolase: Msip34_0855.

This pathway is Fructose and mannose metabolism - Methylovorus glucosotrophus.
KEGG pathway mei00051
Class: Metabolism > Carbohydrate metabolism

## Modules complete in this genome
* GDP-Man biosynthesis, Fru-6P => GDP-Man (M01000)
